A KEGG organism pathway
Organism: Odoribacter splanchnicus (Prokaryotes > Bacteria > Bacteroidota > Odoribacter)
The steps and any description are KEGG's general ones. This genome's genes are matched to them by orthology.

Genes
* Odosp_0764: Exonuclease RNase T and DNA polymerase III [K02342; EC 2.7.7.7]
* Odosp_1043: Exonuclease RNase T and DNA polymerase III [K02342; EC 2.7.7.7]
* Odosp_1543: Exonuclease RNase T and DNA polymerase III [K02342; EC 2.7.7.7]
* Odosp_2494: Exonuclease RNase T and DNA polymerase III [K02342; EC 2.7.7.7]
* Odosp_2971: DNA polymerase III, alpha subunit [K02337; EC 2.7.7.7]
* Odosp_1131: DNA polymerase III, subunits gamma and tau [K02343; EC 2.7.7.7]
* Odosp_2858: putative DNA polymerase III, delta subunit [K02341; EC 2.7.7.7]
* Odosp_0655: DNA polymerase III, delta subunit [K02340; EC 2.7.7.7]
* Odosp_1044: DNA polymerase III, beta subunit [K02338; EC 2.7.7.7]
* Odosp_0763: replicative DNA helicase [K02314; EC 5.6.2.3]
* Odosp_2532: DNA primase [K02316; EC 2.7.7.101]
* Odosp_0221: single-strand binding protein [K03111]
* Odosp_2964: Ribonuclease H [K03469; EC 3.1.26.4]
* Odosp_3159: Ribonuclease H [K03470; EC 3.1.26.4]
* Odosp_0198: DNA ligase [K01972; EC 6.5.1.2]

The pathway described above: DNA replication - Odoribacter splanchnicus
KEGG pathway osp03030
Class: Genetic Information Processing > Replication and repair
